Nutrient uptake > sulfur assimilation > sulfate assimilation
Panicum hallii, MapMan bin assignment (PLAZA 5.0)

Identifier: 25.2.1
Parent bin: Nutrient uptake > sulfur assimilation
Child terms with annotated genes: Nutrient uptake > sulfur assimilation > sulfate assimilation > ATP sulfurylase (APS) (2); Nutrient uptake > sulfur assimilation > sulfate assimilation > adenosine phosphosulfate kinase (APK) (3); Nutrient uptake > sulfur assimilation > sulfate assimilation > (phospho)adenosine phosphosulfate reductase (APR) (1); Nutrient uptake > sulfur assimilation > sulfate assimilation > Fd-dependent sulfite reductase (SIR) (1)

Nutrient uptake > sulfur assimilation > sulfate assimilation > ATP sulfurylase (APS) (2):
Pahal.7G012800, Pahal.9G091700

Nutrient uptake > sulfur assimilation > sulfate assimilation > adenosine phosphosulfate kinase (APK) (3):
Pahal.9G563700, Pahal.8G240400, Pahal.2G420400

Nutrient uptake > sulfur assimilation > sulfate assimilation > (phospho)adenosine phosphosulfate reductase (APR) (1):
- Pahal.2G385100

Nutrient uptake > sulfur assimilation > sulfate assimilation > Fd-dependent sulfite reductase (SIR) (1):
Pahal.3G222700
